spermine biosynthesis

Organism: Oryza meridionalis
Source: OmeridionalisCyc enzyme list, placed on PMN pathways by enzyme name (computationally predicted pathway/genome database)

Reactions in order:
1. S-adenosyl-L-methionine + H+ => S-adenosyl 3-(methylsulfanyl)propylamine + CO2 (EC 4.1.1.50; SAMDECARB-RXN)
   enzyme: S-adenosylmethionine decarboxylase, encoded by OMERI02G07420, OMERI02G23380, OMERI05G02740
2. spermidine + S-adenosyl 3-(methylsulfanyl)propylamine => H+ + spermine + S-methyl-5'-thioadenosine (EC 2.5.1.22; SPERMINE-SYNTHASE-RXN)
   enzyme: spermine synthase, encoded by OMERI06G06930

Genes (4): OMERI02G07420, OMERI02G23380, OMERI05G02740, OMERI06G06930

Identifier: ARGSPECAT-PWY
Pathway class: Amide, Amidine, Amine, and Polyamine Biosynthesis
Part of: superpathway of polyamine biosynthesis
Linked pathways: spermine -> β-alanine biosynthesis; S-adenosyl-L-methionine -> S-adenosyl-L-methionine biosynthesis; spermidine -> spermidine biosynthesis I
Evidence in the reference record: experimental
References: PMID 3157043, 9573363

Summary (from the reference record of this pathway):
General Information: The polyamines (the most common of which are putrescine, spermidine and spermine) are a group of positively charged organic polycations that are involved in many biological processes, including binding to nucleic acids, stabilizing membranes, and stimulating several enzymes. In plants, polyamines have been involved in senescence and morphogenesis [PMID 11537482]. Their specific molecular functions in vivo are however not yet fully understood. putrescine and spermidine are found in all life forms, and spermine is found mostly in eukaryotes. spermine is formed by the addition of a propylamine moiety to spermidine, catalyzed by an aminopropyltransferase termed spermine synthase. The propylamine group is transferred from S-adenosyl 3-(methylthio)propylamine, which is produced by the action of the pyruvoyl-containing enzyme adenosylmethionine decarboxylase. The other product of the aminopropyltransferase reaction is S-methyl-5'-thioadenosine (MTA), which is recycled back to L-methionine.
